Organism: Thellungiella parvula
Source: TparvulaCyc enzyme list, placed on PMN pathways by enzyme name (computationally predicted pathway/genome database)

Steps:
1. D-mannopyranose + ATP => D-mannopyranose 6-phosphate + ADP + H+ (EC 2.7.1.7)
   no enzyme is linked to this step in the database
2. D-mannopyranose 6-phosphate <=> β-D-fructofuranose 6-phosphate (EC 5.3.1.8)
   enzyme: mannose-6-phosphate isomerase, encoded by TP5G22000, TP3G01610

Genes (2): TP5G22000, TP3G01610

Pathway name: D-mannose degradation II

Identifier: PWY3O-1743
Synonyms: manoscat
Pathway class: D-Mannose-Degradation
Linked pathways: β-D-fructofuranose 6-phosphate -> glycolysis
Evidence in the reference record: computational
References: PMID 17248750
